# Attention Deficit and Disruptive Behavior Disorders

Organism: Mus musculus
Source: Rat Genome Database disease ontology annotations
Further genes annotated only to more specific terms: 321
Evidence codes: ISO sequence orthology

Includes two similar disorders: oppositional defiant disorder and CONDUCT DISORDERS. Symptoms occurring in children with these disorders include: defiance of authority figures, angry outbursts, and other antisocial behaviors.

Genes annotated directly (8):
- Ankrd11 (ankyrin repeat domain 11): ISO from ClinVar PMID:21782149
- Ar (androgen receptor): ISO PMID:10380986
- Drd4 (dopamine receptor D4): ISO PMID:17572775; ISO from CTD PMID:20731709
- S100b (S100 protein, beta polypeptide, neural): ISO from CTD PMID:25451971
- Shank3 (SH3 and multiple ankyrin repeat domains 3): ISO from ClinVar
- Tnrc6b (trinucleotide repeat containing 6b): ISO from ClinVar PMID:25741868
- Trrap (transformation/transcription domain-associated protein): ISO from ClinVar PMID:25741868
- Tuba1a (tubulin, alpha 1A): ISO from ClinVar PMID:25741868

Identifier: DOID:9009161
Synonyms: Disruptive Behavior Disorder
Parent terms: is a specific developmental disorder; is a Neurodevelopmental Disorders
Child terms with annotated genes: attention deficit hyperactivity disorder (324); conduct disorder (6); Epilepsy, X-linked, with or without impaired intellectual development and dysmorphic features (3)
